Pyruvate metabolism in Buchnera aphidicola Tuberolachnus salignus BTs
Subsystem of EMBL GEMs Buchnera aphidicola Tuberolachnus salignus BTs, a genome-scale metabolic model of Buchnera aphidicola Tuberolachnus salignus BTs. It holds 3 reactions and 2 genes.
The model file names no subsystems; reactions are grouped by the subsystem or pathway that their identifiers have in BiGG, VMH, KEGG or MetaCyc, so a group may be only a fragment of its pathway.

reaction | equation | compartment | EC | gene rule | PMID
ACKr: Acetate kinase | Acetate + ATP <=> Acetyl phosphate + ADP | cytosol | 2.7.2.15 | WP_075472453.1 | -
PTAr: Phosphotransacetylase | Acetyl-CoA + Phosphate <=> Acetyl phosphate + CoA | cytosol | 2.3.1.8 | WP_075472455.1 | -
SUCOAACTr: Succinyl-CoA:acetate CoA transferase | Acetate + Succinyl-CoA <=> Acetyl-CoA + Succinate | cytosol | 2.8.3.18 | - | -

Genes: WP_075472453.1, WP_075472455.1